MapMan bin: Solute transport > carrier-mediated transport > MFS superfamily > SP family > inositol transporter (INT)
Species: Dioscorea dumetorum
Database: MapMan bin assignment (PLAZA 5.0)
Identifier: 24.2.2.1.3
Parent bin: Solute transport > carrier-mediated transport > MFS superfamily > SP family

Genes assigned to this bin (6):
DDU060G0001, DDU407G0567, DDU064G0006, DDU693G0411, DDU145G0006, DDU062G0004
